One subsystem of EMBL GEMs Sphingopyxis granuli TFA, a genome-scale metabolic model of Sphingopyxis granuli TFA: 20 reactions and 21 genes.
The model file names no subsystems; reactions are grouped by the subsystem or pathway that their identifiers have in BiGG, VMH, KEGG or MetaCyc, so a group may be only a fragment of its pathway.

1. 3-deoxy-D-arabino-heptulosonate 7-phosphate synthetase, EC 2.5.1.54
   D-Erythrose 4-phosphate + H2O + Phosphoenolpyruvate -> 2-Dehydro-3-deoxy-D-arabino-heptonate 7-phosphate + Phosphate  (cytosol)
   Genes: WP_067186907.1

2. 3-dehydroquinate synthase, EC 4.2.3.4
   2-Dehydro-3-deoxy-D-arabino-heptonate 7-phosphate -> 3-Dehydroquinate + Phosphate  (cytosol)
   Genes: WP_067186007.1

3. 3-dehydroquinate dehydratase, irreversible, EC 4.2.1.10
   3-Dehydroquinate -> 3-Dehydroshikimate + H2O  (cytosol)
   Genes: WP_067180373.1 or WP_067185114.1

4. Shikimate dehydrogenase, EC 1.1.1.282
   3-Dehydroshikimate + H+ + NADPH <-> NADP+ + Shikimate  (cytosol)
   Genes: WP_082737034.1

5. Shikimate kinase, EC 2.7.1.71
   ATP + Shikimate -> ADP + H+ + Shikimate 5-phosphate  (cytosol)
   Genes: WP_067187173.1

6. 3-phosphoshikimate 1-carboxyvinyltransferase, EC 2.5.1.19
   Phosphoenolpyruvate + Shikimate 5-phosphate <-> 5-O-(1-Carboxyvinyl)-3-phosphoshikimate + Phosphate  (cytosol)
   Genes: WP_067184269.1

7. Chorismate synthase, EC 4.2.3.5
   5-O-(1-Carboxyvinyl)-3-phosphoshikimate -> Chorismate + Phosphate  (cytosol)
   Genes: WP_067181879.1

8. Anthranilate synthase, EC 4.1.3.27
   Chorismate + L-Glutamine -> Anthranilate + L-Glutamate + H+ + Pyruvate  (cytosol)
   Genes: WP_067183099.1 or (WP_067183093.1 and WP_067183099.1)

9. Anthranilate phosphoribosyltransferase, EC 2.4.2.18
   Anthranilate + 5-Phospho-alpha-D-ribose 1-diphosphate -> Diphosphate + N-(5-Phospho-D-ribosyl)anthranilate  (cytosol)
   Genes: WP_067183090.1

10. Phosphoribosylanthranilate isomerase (irreversible), EC 5.3.1.24
   N-(5-Phospho-D-ribosyl)anthranilate -> 1-(2-Carboxyphenylamino)-1-deoxy-D-ribulose 5-phosphate  (cytosol)
   Genes: WP_067183742.1

11. Indole-3-glycerol-phosphate synthase, EC 4.1.1.48
   1-(2-Carboxyphenylamino)-1-deoxy-D-ribulose 5-phosphate + H+ -> C'-(3-Indolyl)-glycerol 3-phosphate + CO2 + H2O  (cytosol)
   Genes: WP_067183087.1 or WP_067183742.1

12. Tryptophan synthase (indoleglycerol phosphate), EC 4.2.1.20
   C'-(3-Indolyl)-glycerol 3-phosphate + L-Serine -> Glyceraldehyde 3-phosphate + H2O + L-Tryptophan  (cytosol)
   Genes: WP_067183745.1 and WP_067183746.1

13. Tryptophan synthase (indoleglycerol phosphate), EC 4.2.1.20
   C'-(3-Indolyl)-glycerol 3-phosphate -> Glyceraldehyde 3-phosphate + Indole  (cytosol)
   Genes: WP_067183746.1

14. Tryptophan synthase (indole), EC 4.2.1.20
   Indole + L-Serine -> H2O + L-Tryptophan  (cytosol)
   Genes: WP_067183745.1

15. Phenylalanine transaminase, EC 2.6.1.9
   2-Oxoglutarate + L-Phenylalanine <-> L-Glutamate + Phenylpyruvate  (cytosol)
   Genes: WP_067185705.1 or WP_067186593.1 or WP_067186877.1 or WP_082737095.1

16. Tyrosine transaminase, EC 2.6.1.1, 2.6.1.5, 2.6.1.57
   2-Oxoglutarate + L-Tyrosine <-> 3-(4-Hydroxyphenyl)pyruvate + L-Glutamate  (cytosol)
   Genes: WP_067185705.1 or WP_067186593.1 or WP_067186877.1 or WP_082737095.1

17. Indolepyruvate ferredoxin oxidoreductase (phenylpyvurate)
   CoA + Phenylpyruvate + Ferredoxin (oxidized form 4:2) <-> CO2 + H+ + Phenylacetyl-CoA + Ferredoxin (reduced form 4:2)  (cytosol)

18. Chorismate mutase, EC 5.4.99.5
   Chorismate -> Prephenate  (cytosol)
   Genes: WP_067107705.1

19. Prephenate dehydrogenase, EC 1.3.1.12
   NAD+ + Prephenate -> 3-(4-Hydroxyphenyl)pyruvate + CO2 + NADH  (cytosol)
   Genes: WP_067107705.1 or WP_067184269.1

20. Prephenate dehydratase, EC 4.2.1.91
   H+ + Prephenate -> CO2 + H2O + Phenylpyruvate  (cytosol)
   Genes: WP_067110357.1

Subsystem: Tyrosine, Tryptophan, and Phenylalanine Metabolism